Glutamate metabolism in Clostridium cadaveris AGR2141
Subsystem of AGORA2 Clostridium cadaveris AGR2141, a genome-scale metabolic model of Clostridium cadaveris AGR2141, version 2.01. It holds 5 reactions and 8 genes.

- D-Glutamate ⇌ L-glutamate in the cytosol. glutamate racemase (EC 5.1.1.3), encoded by g.208696.CDS.761 or g.208696.CDS.1794.
- ATP + L-glutamate + Ammonium → ADP + L-glutamine + H+ + phosphate in the cytosol. Glutamine Synthetase (EC 6.3.1.2), encoded by g.208696.CDS.1915.
- L-glutamine + H2O → L-glutamate + Ammonium in the cytosol. glutaminase (EC 1.4.1.13, 1.4.7.1, 3.5.1.2, 3.5.1.38, 4.3.3.6, 6.3.4.2, 6.3.5.2, 6.3.5.4, 6.3.5.5), encoded by g.208696.CDS.1573 or g.208696.CDS.1732.
- L-glutamate + H+ → 4-Aminobutanoate + CO2 in the cytosol. Glutamate Decarboxylase (EC 4.1.1.15), encoded by g.208696.CDS.3331 or g.208696.CDS.1247.
- 2 L-glutamate + NADP+ ⇌ 2-Oxoglutarate + L-glutamine + H+ + NADPH in the cytosol. L-Glutamate:NADP+ oxidoreductase (transaminating) (EC 1.4.1.13), encoded by g.208696.CDS.407 and unknown gene.

Genes: g.208696.CDS.1915, g.208696.CDS.3331, g.208696.CDS.1247, g.208696.CDS.1573, g.208696.CDS.1732, g.208696.CDS.407, g.208696.CDS.761, g.208696.CDS.1794